One subsystem of Gut microbiome atlas model msp_1527, a genome-scale metabolic model of unclassified Lachnospiraceae (metagenomic species pangenome msp_1527): 9 reactions.
The model file names no subsystems; reactions are grouped by the subsystem or pathway that their identifiers have in BiGG, VMH, KEGG or MetaCyc, so a group may be only a fragment of its pathway.

reaction | equation | compartment | EC | gene rule | PMID
1-(5-Phospho-D-ribosyl)-ATP:pyrophosphate phosphoribosyl-transferase | ATP + PRPP → PPi + Phosphoribosyl-ATP | cytosol | 2.4.2.17 | - | -
Phosphoribosyl-ATP pyrophosphohydrolase | H2O + Phosphoribosyl-ATP → PPi + Phosphoribosyl-AMP | cytosol | 3.6.1.31 | - | -
1-(5-phospho-D-ribosyl)-AMP 1,6-hydrolase | H2O + Phosphoribosyl-AMP ⇌ phosphoribosylformiminoaicar-phosphate | cytosol | 3.5.4.19 | - | -
L-Histidine:beta-alanine ligase (AMP-forming) | ATP + beta-Alanine + L-Histidine → PPi + AMP + Carnosine | cytosol | 6.3.2.11 | - | -
L-Histidinol-phosphate phosphohydrolase | H2O + L-histidinol-phosphate → Phosphate + H+ + L-Histidinol | cytosol | 3.1.3.15 | - | -
5-Amino-2-oxopentanoate:2-oxoglutarate aminotransferase | 2-Oxoglutarate + L-histidinol-phosphate ⇌ L-Glutamate + imidazole acetol-phosphate | cytosol | 2.6.1.9 | - | -
N(pai)-Methyl-L-histidine:beta-alanine ligase (AMP-forming) | ATP + beta-Alanine + 1-Methylhistidine → PPi + AMP + Anserine | cytosol | 3.4.13.20, 6.3.2.11 | - | -
D-erythro-1-(Imidazol-4-yl)glycerol 3-phosphate hydro-lyase | D-erythro-imidazol-glycerol-phosphate → H2O + imidazole acetol-phosphate | cytosol | 4.2.1.19 | - | -
Imidazole acetaldehyde:NAD+ oxidoreductase | H2O + NAD + Imidazole acetaldehyde → NADH + 2 H+ + 4-Imidazoleacetate | cytosol | 1.2.1.3 | - | -

Subsystem: Histidine metabolism